# Serotonergic synapse - Pteropus alecto (black flying fox)
KEGG pathway pale04726
Organism: Pteropus alecto (black flying fox) (Eukaryotes > Animals > Mammals > Chiroptera)
The steps and any description are KEGG's general ones. This genome's genes are matched to them by orthology.
Class: Organismal Systems > Nervous system

Interactions and regulation (reference wiring, genes placed by orthology):
  Key: -> activation, -| inhibition, => induced expression, =| repressed expression, --- binding, -+- dissociation, ..> indirect effect, -/- lost interaction, ... state change.
  Calcium cation -> TRPC1
  Serotonin -> HTR2B/HTR2C/HTR2A
  HTR2B/HTR2C/HTR2A -> 102877919 [GNAQ]
  102877919 [GNAQ] -> PLCB3 group (PLCB3, PLCB4, PLCB1, PLCB2)
  PLCB3 group -> D-myo-Inositol 1,4,5-trisphosphate
  D-myo-Inositol 1,4,5-trisphosphate -> ITPR1/ITPR2/ITPR3
  Serotonin -> 102889627 [HTR3]/102889878 [HTR3]; HTR4/HTR6/HTR7; HTR1B group (HTR1B, HTR1F, HTR1D, HTR1E, HTR1A); HTR5A/102881925 [HTR5]
  HTR2B/HTR2C/HTR2A -> CACNA1C group (CACNA1C, CACNA1D, CACNA1F, CACNA1S)
  102877919 [GNAQ] -> PLA2G4F group (PLA2G4F, PLA2G4E, PLA2G4A, PLA2G4D, 102888274 [PLA2G4])
  HTR5A/102881925 [HTR5] -> GNAI1 group (GNAI1, GNAI3, GNAI2, GNAO1, GNB1, GNB2, GNB3, GNB4, GNB5, GNG2, GNG3, GNG4, GNG5, GNG7, GNG8, GNG10, GNG11, GNG14, GNG12, GNG13, GNGT1, GNGT2)
  GNAI1 group -> PLCB3 group; KCNJ3 group (KCNJ3, KCNJ6, KCNJ9, KCNJ5)
  GNAI1 group -| CACNA1A/CACNA1B; ADCY5
  HTR1B group -> GNAI1 group
  HTR4/HTR6/HTR7 -> 102884106 [GNAS]/102889764 [GNAS]
  102884106 [GNAS]/102889764 [GNAS] -> ADCY5
  Diacylglycerol -> PRKCA/PRKCB/PRKCG
  Calcium cation -> PRKCA/PRKCB/PRKCG
  PTGS1/PTGS2 -| ADCY5 (indirect effect)
  PRKCA/PRKCB/PRKCG -| CASP3
  Calcium cation -> HRAS/KRAS/NRAS; DUSP1 (indirect effect)
  DUSP1 -| MAPK3/MAPK1 (dephosphorylation)
  MAPK3/MAPK1 -> PRKCA/PRKCB/PRKCG
  HRAS/KRAS/NRAS -> ARAF/BRAF/RAF1
  ARAF/BRAF/RAF1 -> MAP2K1
  MAP2K1 -> MAPK3/MAPK1 (phosphorylation)
  RAPGEF3 -> 3',5'-Cyclic AMP
  3',5'-Cyclic AMP -> PRKACB/PRKACA

Genes:
  MAOA (102878757): amine oxidase [flavin-containing] A [K00274; EC 1.4.3.4]
  MAOB (102879012): amine oxidase [flavin-containing] B [K00274; EC 1.4.3.4]
  ALOX12 (102897481): arachidonate 12-lipoxygenase, 12S-type [K00458; EC 1.13.11.31]
  ALOX15 (102896986): arachidonate 15-lipoxygenase [K00460; EC 1.13.11.33]
  ALOX5 (102898772): arachidonate 5-lipoxygenase [K00461; EC 1.13.11.34]
  TPH1 (102882683): tryptophan 5-hydroxylase 1 [K00502; EC 1.14.16.4]
  TPH2 (102891331): LOW QUALITY PROTEIN: tryptophan 5-hydroxylase 2 [K00502; EC 1.14.16.4]
  PTGS1 (102889003): prostaglandin G/H synthase 1 [K00509; EC 1.14.99.1]
  DDC (102893985): aromatic-L-amino-acid decarboxylase [K01593; EC 4.1.1.28, 4.1.1.105]
  CASP3 (102897289): caspase-3 [K02187; EC 3.4.22.56]
  PRKCA (102887078): protein kinase C alpha type [K02677; EC 2.7.11.13]
  HRAS (102896270): GTPase HRas isoform X3 [K02833]
  HTR1B (102878625): 5-hydroxytryptamine receptor 1B [K04153]
  HTR1F (102881524): 5-hydroxytryptamine receptor 1F [K04153]
  HTR1D (102886462): 5-hydroxytryptamine receptor 1D [K04153]
  HTR1E (102891031): 5-hydroxytryptamine receptor 1E [K04153]
  HTR1A (102893659): 5-hydroxytryptamine receptor 1A [K04153]
  HTR2B (102886552): 5-hydroxytryptamine receptor 2B [K04157]
  HTR2C (102887090): 5-hydroxytryptamine receptor 2C isoform X1 [K04157]
  HTR2A (102891388): 5-hydroxytryptamine receptor 2A [K04157]
  HTR4 (102882116): 5-hydroxytryptamine receptor 4 isoform X2 [K04160]
  HTR5A (102880709): 5-hydroxytryptamine receptor 5A [K04161]
  102881925: 5-hydroxytryptamine receptor 5 [K04161]
  HTR6 (102895204): 5-hydroxytryptamine receptor 6 [K04162]
  HTR7 (102898318): 5-hydroxytryptamine receptor 7 isoform X1 [K04163]
  CACNA1A (102891789): voltage-dependent P/Q-type calcium channel subunit alpha-1A [K04344]
  PRKACB (102877853): cAMP-dependent protein kinase catalytic subunit beta isoform X1 [K04345; EC 2.7.11.11]
  PRKACA (102886679): cAMP-dependent protein kinase catalytic subunit alpha [K04345; EC 2.7.11.11]
  GNG14 (102877921): putative guanine nucleotide-binding protein G(I)/G(S)/G(O) subunit gamma-14 [K04347]
  GNG12 (102886682): guanine nucleotide-binding protein G(I)/G(S)/G(O) subunit gamma-12 [K04347]
  BRAF (102878393): serine/threonine-protein kinase B-raf isoform X2 [K04365; EC 2.7.11.1]
  RAF1 (102893439): RAF proto-oncogene serine/threonine-protein kinase isoform X1 [K04366; EC 2.7.11.1]
  MAP2K1 (102897122): dual specificity mitogen-activated protein kinase kinase 1 isoform X1 [K04368; EC 2.7.12.2]
  MAPK3 (102885749): mitogen-activated protein kinase 3 [K04371; EC 2.7.11.24]
  MAPK1 (102895390): mitogen-activated protein kinase 1 [K04371; EC 2.7.11.24]
  APP (102878629): amyloid-beta A4 protein isoform X1 [K04520]
  GNAO1 (102884654): guanine nucleotide-binding protein G(o) subunit alpha isoform X2 [K04534]
  GNB1 (102883771): guanine nucleotide-binding protein G(I)/G(S)/G(T) subunit beta-1 [K04536]
  GNB2 (102882744): guanine nucleotide-binding protein G(I)/G(S)/G(T) subunit beta-2 [K04537]
  GNB4 (102890410): guanine nucleotide-binding protein subunit beta-4 [K04538]
  GNB5 (102881664): guanine nucleotide-binding protein subunit beta-5 [K04539]
  GNG3 (102888735): guanine nucleotide-binding protein G(I)/G(S)/G(O) subunit gamma-3 [K04540]
  GNG4 (102889599): guanine nucleotide-binding protein G(I)/G(S)/G(O) subunit gamma-4 [K04541]
  GNG5 (102879439): guanine nucleotide-binding protein G(I)/G(S)/G(O) subunit gamma-5 [K04542]
  GNG7 (102886041): guanine nucleotide-binding protein G(I)/G(S)/G(O) subunit gamma-7 [K04543]
  GNG8 (112479655): guanine nucleotide-binding protein G(I)/G(S)/G(O) subunit gamma-8 isoform X1 [K04544]
  GNG10 (107196679): guanine nucleotide-binding protein G(I)/G(S)/G(O) subunit gamma-10 [K04545]
  GNG11 (102898925): guanine nucleotide-binding protein G(I)/G(S)/G(O) subunit gamma-11 [K04546]
  GNG13 (102892764): guanine nucleotide-binding protein G(I)/G(S)/G(O) subunit gamma-13 isoform X6 [K04547]
  GNGT1 (102898674): guanine nucleotide-binding protein G(T) subunit gamma-T1 [K04548]
  GNGT2 (102881686): guanine nucleotide-binding protein G(I)/G(S)/G(O) subunit gamma-T2 [K04549]
  GNAI1 (102885642): guanine nucleotide-binding protein G(i) subunit alpha-1 [K04630]
  GNAI3 (102892785): guanine nucleotide-binding protein G(k) subunit alpha [K04630]
  GNAI2 (102898665): guanine nucleotide-binding protein G(i) subunit alpha-2 [K04630]
  102884106: neuroendocrine secretory protein 55-like [K04632]
  102889764: guanine nucleotide-binding protein G(s) subunit alpha isoforms XLas [K04632]
  102877919: guanine nucleotide-binding protein G(q) subunit alpha [K04634]
  102889627: LOW QUALITY PROTEIN: 5-hydroxytryptamine receptor 3C-like [K04819]
  102889878: LOW QUALITY PROTEIN: 5-hydroxytryptamine receptor 3C-like [K04819]
  CACNA1B (102877847): voltage-dependent N-type calcium channel subunit alpha-1B [K04849]
  CACNA1C (102882682): voltage-dependent L-type calcium channel subunit alpha-1C isoform X2 [K04850]
  CACNA1D (102888351): voltage-dependent L-type calcium channel subunit alpha-1D [K04851]
  CACNA1F (102893611): voltage-dependent L-type calcium channel subunit alpha-1F isoform X1 [K04853]
  CACNA1S (102896136): voltage-dependent L-type calcium channel subunit alpha-1S [K04857]
  KCND2 (102883298): potassium voltage-gated channel Shal-related subfamily D member 2 [K04892]
  KCNN2 (102881903): potassium intermediate/small conductance calcium-activated channel subfamily N member 2 [K04943]
  ITPR1 (102894982): inositol 1,4,5-trisphosphate receptor type 1 [K04958]
  ITPR2 (102896356): inositol 1,4,5-trisphosphate receptor type 2 isoform X1 [K04959]
  ITPR3 (102881783): inositol 1,4,5-trisphosphate receptor type 3 [K04960]
  TRPC1 (102890005): short transient receptor potential channel 1 isoform X2 [K04964]
  KCNJ3 (102898716): G protein-activated inward rectifier potassium channel 1 isoform X1 [K04997]
  KCNJ5 (102877748): G protein-activated inward rectifier potassium channel 4 [K04999]
  KCNJ6 (102887850): G protein-activated inward rectifier potassium channel 2 [K05000]
  KCNJ9 (102885617): G protein-activated inward rectifier potassium channel 3 [K05002]
  SLC6A4 (102881087): solute carrier family 6 (neurotransmitter transporter, serotonin) member 4 [K05037]
  GABRB3 (102886303): gamma-aminobutyric acid receptor subunit beta-3 isoform X1 [K05181]
  GABRB2 (102886379): gamma-aminobutyric acid receptor subunit beta-2 isoform X1 [K05181]
  GABRB1 (102888038): gamma-aminobutyric acid receptor subunit beta-1 isoform X1 [K05181]
  PLCB3 (102879238): 1-phosphatidylinositol 4,5-bisphosphate phosphodiesterase beta-3 [K05858; EC 3.1.4.11]
  PLCB4 (102885207): 1-phosphatidylinositol 4,5-bisphosphate phosphodiesterase beta-4 isoform X1 [K05858; EC 3.1.4.11]
  PLCB1 (102885781): 1-phosphatidylinositol 4,5-bisphosphate phosphodiesterase beta-1 [K05858; EC 3.1.4.11]
  PLCB2 (102885953): 1-phosphatidylinositol 4,5-bisphosphate phosphodiesterase beta-2 [K05858; EC 3.1.4.11]
  102891905: cytochrome P450 2C19 [K07413; EC 1.14.14.1]
  102886763: cytochrome P450 2D14 isoform X2 [K07414; EC 1.14.14.1]
  102885276: cytochrome P450 2J2 [K07418; EC 1.14.14.1, 1.14.14.73, 1.14.14.74, 1.14.14.75]
  102895522: cytochrome P450 4X1 [K07428; EC 1.14.14.1]
  GNB3 (102893506): guanine nucleotide-binding protein G(I)/G(S)/G(T) subunit beta-3 [K07825]
  GNG2 (102886028): guanine nucleotide-binding protein G(I)/G(S)/G(O) subunit gamma-2 [K07826]
  KRAS (102895590): GTPase KRas isoform X1 [K07827]
  NRAS (102885950): GTPase NRas isoform X2 [K07828]
  RAPGEF3 (102895678): rap guanine nucleotide exchange factor 3 isoform X2 [K08014]
  ALOX12B (102892957): arachidonate 12-lipoxygenase (R-type) [K08021; EC 1.13.11.-]
  102891969: LOW QUALITY PROTEIN: arachidonate 15-lipoxygenase B [K08022; EC 1.13.11.33, 1.13.11.-]
  ADCY5 (102897495): adenylate cyclase type 5 [K08045; EC 4.6.1.1]
  SLC18A1 (102892885): MFS transporter, DHA1 family, solute carrier family 18 (vesicular amine transporter), member A1/2 [K08155]
  SLC18A2 (102896474): MFS transporter, DHA1 family, solute carrier family 18 (vesicular amine transporter), member A1/2 [K08155]
  ARAF (102877877): serine/threonine-protein kinase A-Raf isoform X2 [K08845; EC 2.7.11.1]
  PTGS2 (102886561): prostaglandin G/H synthase 2 [K11987; EC 1.14.99.1]
  PLA2G4F (102883421): cytosolic phospholipase A2 zeta [K16342; EC 3.1.1.4]
  PLA2G4E (102883684): cytosolic phospholipase A2 epsilon isoform X2 [K16342; EC 3.1.1.4]
  PLA2G4A (102886310): cytosolic phospholipase A2 isoform X1 [K16342; EC 3.1.1.4]
  PLA2G4D (102887778): cytosolic phospholipase A2 delta [K16342; EC 3.1.1.4]
  102888274: cytosolic phospholipase A2 beta [K16342; EC 3.1.1.4]
  PRKCB (102880663): protein kinase C beta type [K19662; EC 2.7.11.13]
  PRKCG (102888961): protein kinase C gamma type [K19663; EC 2.7.11.13]
  DUSP1 (102894546): LOW QUALITY PROTEIN: dual specificity protein phosphatase 1 [K21278; EC 3.1.3.16, 3.1.3.48]
